A KEGG organism pathway
Organism: Providencia stuartii MRSN 2154 (Prokaryotes > Bacteria > Enterobacteria > Providencia)
Projected from a reference pathway through KEGG orthologs, so not all of it need apply to this organism.

## Reactions
* L-Leucine <=> 4-Methyl-2-oxopentanoate. L-Leucine + 2-Oxoglutarate <=> 4-Methyl-2-oxopentanoate + L-Glutamate (R01090, EC 2.6.1.42). Catalysed by branched-chain amino acid aminotransferase: S70_11590.
* Enzyme N6-(dihydrolipoyl)lysine => Enzyme N6-(lipoyl)lysine. Enzyme N6-(dihydrolipoyl)lysine + NAD+ <=> Enzyme N6-(lipoyl)lysine + NADH + H+ (R07618, EC 1.8.1.4). Catalysed by dihydrolipoyl dehydrogenase: S70_03750.
* Propanoyl-CoA => (S)-Methylmalonyl-CoA. ATP + Propanoyl-CoA + HCO3- <=> ADP + Orthophosphate + (S)-Methylmalonyl-CoA (R01859, EC 6.4.1.3). Catalysed by acetyl-CoA/propionyl-CoA/long-chain acyl-CoA carboxylase, biotin carboxylase, biotin carboxyl carrier protein: S70_02000.
* 2-Methylbut-2-enoyl-CoA => (2S,3S)-3-Hydroxy-2-methylbutanoyl-CoA. (2S,3S)-3-Hydroxy-2-methylbutanoyl-CoA <=> 2-Methylbut-2-enoyl-CoA + H2O (R04204, EC 4.2.1.17). Catalysed by enoyl-CoA hydratase: S70_09360; 3-hydroxyacyl-CoA dehydrogenase / enoyl-CoA hydratase / 3-hydroxybutyryl-CoA epimerase: fadJ (S70_02675); 3-hydroxyacyl-CoA dehydrogenase / enoyl-CoA hydratase / 3-hydroxybutyryl-CoA epimerase / enoyl-CoA isomerase: fadB (S70_07695).
* (2S,3S)-3-Hydroxy-2-methylbutanoyl-CoA <=> 2-Methylacetoacetyl-CoA. (2S,3S)-3-Hydroxy-2-methylbutanoyl-CoA + NAD+ <=> 2-Methylacetoacetyl-CoA + NADH + H+ (R04203, EC 1.1.1.35). Catalysed by 3-hydroxyacyl-CoA dehydrogenase / enoyl-CoA hydratase / 3-hydroxybutyryl-CoA epimerase: fadJ; 3-hydroxyacyl-CoA dehydrogenase / enoyl-CoA hydratase / 3-hydroxybutyryl-CoA epimerase / enoyl-CoA isomerase: fadB.
* 2-Methylacetoacetyl-CoA => Propanoyl-CoA + Acetyl-CoA. Propanoyl-CoA + Acetyl-CoA <=> CoA + 2-Methylacetoacetyl-CoA (R00927, EC 2.3.1.16). Catalysed by acetyl-CoA acyltransferase: fadI (S70_02680), fadA (S70_07700).
* Acetyl-CoA <=> Acetoacetyl-CoA. 2 Acetyl-CoA <=> CoA + Acetoacetyl-CoA (R00238, EC 2.3.1.16). Catalysed by acetyl-CoA acyltransferase: fadI, fadA.
* 2-Methylprop-2-enoyl-CoA => (S)-3-Hydroxyisobutyryl-CoA. 2-Methylprop-2-enoyl-CoA + H2O <=> (S)-3-Hydroxyisobutyryl-CoA (R04224, EC 4.2.1.17). Catalysed by enoyl-CoA hydratase: S70_09360; 3-hydroxyacyl-CoA dehydrogenase / enoyl-CoA hydratase / 3-hydroxybutyryl-CoA epimerase: fadJ; 3-hydroxyacyl-CoA dehydrogenase / enoyl-CoA hydratase / 3-hydroxybutyryl-CoA epimerase / enoyl-CoA isomerase: fadB.
* 3-Methylcrotonyl-CoA <=> 3-Hydroxyisovaleryl-CoA. 3-Hydroxyisovaleryl-CoA <=> 3-Methylcrotonyl-CoA + H2O (R04137, EC 4.2.1.17). Catalysed by enoyl-CoA hydratase: S70_09360; 3-hydroxyacyl-CoA dehydrogenase / enoyl-CoA hydratase / 3-hydroxybutyryl-CoA epimerase: fadJ; 3-hydroxyacyl-CoA dehydrogenase / enoyl-CoA hydratase / 3-hydroxybutyryl-CoA epimerase / enoyl-CoA isomerase: fadB.
* L-Valine <=> 3-Methyl-2-oxobutanoic acid. L-Valine + 2-Oxoglutarate <=> 3-Methyl-2-oxobutanoic acid + L-Glutamate (R01214, EC 2.6.1.42). Catalysed by branched-chain amino acid aminotransferase: S70_11590.
* 2-Methyl-3-oxopropanoate => Propanoyl-CoA. 2-Methyl-3-oxopropanoate + CoA + NAD+ <=> Propanoyl-CoA + CO2 + NADH + H+ (R00922, EC 1.2.1.27). Catalysed by malonate-semialdehyde dehydrogenase (acetylating) / methylmalonate-semialdehyde dehydrogenase: S70_04180.
* L-Isoleucine <=> (S)-3-Methyl-2-oxopentanoic acid. L-Isoleucine + 2-Oxoglutarate <=> (S)-3-Methyl-2-oxopentanoic acid + L-Glutamate (R02199, EC 2.6.1.42). Catalysed by branched-chain amino acid aminotransferase: S70_11590.

## Compounds on the reference map, across all species
Acetyl-CoA; Thiamin diphosphate; Succinyl-CoA; Propanoyl-CoA; L-Leucine; 3-Methyl-2-oxobutanoic acid; Acetoacetate; L-Valine; 4-Methyl-2-oxopentanoate; Acetoacetyl-CoA; 2-Methyl-3-oxopropanoate; (S)-3-Hydroxy-3-methylglutaryl-CoA; L-Isoleucine; 2-Methylpropanoyl-CoA; (S)-3-Methyl-2-oxopentanoic acid; (S)-Methylmalonyl-CoA; (R)-3-Amino-2-methylpropanoate; (R)-Methylmalonyl-CoA; Methylmalonate; 3-Methylbutanoyl-CoA; 3-Methylcrotonyl-CoA; 3-Methylglutaconyl-CoA; L-3-Aminoisobutanoate; 2-Methylacetoacetyl-CoA; 2-Methylbut-2-enoyl-CoA; 2-Methylprop-2-enoyl-CoA; (2S,3S)-3-Hydroxy-2-methylbutanoyl-CoA; Branched chain fatty acid; 3-Hydroxyisovaleryl-CoA; (S)-3-Hydroxyisobutyryl-CoA; (S)-3-Hydroxyisobutyrate; (S)-Methylmalonate semialdehyde; Enzyme N6-(lipoyl)lysine; Enzyme N6-(dihydrolipoyl)lysine; 3-Methyl-1-hydroxybutyl-ThPP; [Dihydrolipoyllysine-residue (2-methylpropanoyl)transferase] S-(3-methylbutanoyl)dihydrolipoyllysine; 2-Methyl-1-hydroxypropyl-ThPP; [Dihydrolipoyllysine-residue (2-methylpropanoyl)transferase] S-(2-methylpropanoyl)dihydrolipoyllysine; 2-Methyl-1-hydroxybutyl-ThPP; [Dihydrolipoyllysine-residue (2-methylpropanoyl)transferase] S-(2-methylbutanoyl)dihydrolipoyllysine; (S)-2-Methylbutanoyl-CoA; 3-Hydroxyisovalerate

This pathway is Valine, leucine and isoleucine degradation - Providencia stuartii MRSN 2154.
KEGG pathway psi00280
Class: Metabolism > Amino acid metabolism

## Related pathways
* Citrate cycle (TCA cycle); Pyrimidine metabolism; Valine, leucine and isoleucine biosynthesis; Propanoate metabolism; Terpenoid backbone biosynthesis
